L-phenylalanine degradation in Ruegeria atlantica

Class: Amino-acid degradation. Proteins placed by automatic annotation (unreviewed entries).

Other members. Genes: RUM4293_02203 (A0A0P1EMP1)
